MapMan bin: Cellular respiration > oxidative phosphorylation > ATP synthase complex > assembly > chaperone (ATP11)
Species: Arabidopsis thaliana
Database: MapMan bin assignment (PLAZA 5.0)
Identifier: 2.4.6.3.2
Parent bin: Cellular respiration > oxidative phosphorylation > ATP synthase complex > assembly

Genes assigned to this bin (1):
- AT2G34050 (ATP synthase F1 complex assembly factor)
